Base excision repair - Flavobacterium agricola
KEGG pathway fag03410
Organism: Flavobacterium agricola (Prokaryotes > Bacteria > Bacteroidota > Flavobacterium)
Derived from the reference map by orthology, which does not show that the pathway is active here.
Only part of this genome's gene assignments is listed here.
Class: Genetic Information Processing > Replication and repair

Genes:
xth (K5I29_11945): exodeoxyribonuclease III [K01142; EC 3.1.11.2]
K5I29_09855: DNA-3-methyladenine glycosylase I [K01246; EC 3.2.2.20]
ligA (K5I29_04490): NAD-dependent DNA ligase LigA [K01972; EC 6.5.1.2]
mutY (K5I29_10060): A\/G-specific adenine glycosylase [K03575; EC 3.2.2.31]
ung (K5I29_03790): uracil-DNA glycosylase [K03648; EC 3.2.2.27]
recJ (K5I29_12245): single-stranded-DNA-specific exonuclease [K07462; EC 3.1.-.-]
K5I29_11670: endonuclease III [K10773; EC 3.2.2.-, 4.2.99.18]
